Organism: Miscanthus sinensis
Source: MapMan bin assignment (PLAZA 5.0)

Genes assigned to this bin (5):
Misin07G009700, Misin07G071100, Misin08G071800, Misin10G081500, MisinT458600

MapMan bin: RNA processing > RNA 5'-end capping > mRNA capping enzyme
Identifier: 16.1.1
Parent bin: RNA processing > RNA 5'-end capping
